Biotin metabolism in Propionibacterium namnetense NTS 31307302
Subsystem of AGORA2 Propionibacterium namnetense NTS 31307302, a genome-scale metabolic model of Propionibacterium namnetense NTS 31307302, version 2.01. It holds 5 reactions and 5 genes.
Reactions are grouped by the subsystem they have in other AGORA2 strains.

reaction | equation | compartment | EC | gene rule | PMID
AOXSr: 8-amino-7-oxononanoate synthase | L-alanine + H+ + Pimeloyl-CoA <=> 8-Amino-7-oxononanoate + CO2 + CoA | cytoplasm | 2.3.1.47 | A5483_RS08900 | -
AMAOTr: adenosylmethionine-8-amino-7-oxononanoate transaminase | 8-Amino-7-oxononanoate + S-Adenosyl-L-methionine <=> S-Adenosyl-4-methylthio-2-oxobutanoate + 7,8-Diaminononanoate | cytoplasm | 2.6.1.62 | A5483_RS04750 | -
DBTS: dethiobiotin synthase | ATP + CO2 + 7,8-Diaminononanoate => ADP + Dethiobiotin + 3 H+ + phosphate | cytoplasm | 6.3.3.3 | A5483_RS04755 | -
BTS4: Biotin synthase | S-Adenosyl-L-methionine + Dethiobiotin + Sulfur => Biotin + 5-Deoxyadenosine + H+ + L-methionine | cytoplasm | 2.8.1.6 | A5483_RS06715 | -
BTNCLi: biotin-carboxyl-carrier-protein:carbon-dioxide ligase (ADP-forming) | Holocarboxylase (biotin covalent bound to Lys residue of apoC) + ATP + Bicarbonate => ADP + Carboxybiotin-carboxyl-carrier protein + H+ + phosphate | cytoplasm | - | A5483_RS08195 and unknown genes and A5483_RS08195 | -

Genes: A5483_RS04750, A5483_RS08900, A5483_RS08195, A5483_RS06715, A5483_RS04755